Coenzyme A biosynthesis in Pseudoduganella armeniaca

Class: Cofactor biosynthesis. Proteins placed by automatic annotation (unreviewed entries).

Sub-pathway: CoA from (R)-pantothenate
Step 1 of 5: pantothenate kinase (EC 2.7.1.33). Genes: coaX (C9I28_06340, A0A2R4C761)
  (R)-pantothenate + ATP = (R)-4'-phosphopantothenate + ADP + H(+) [RHEA:16373]
Step 3 of 5: phosphopantothenoylcysteine decarboxylase (EC 4.1.1.36); phosphopantothenate--cysteine ligase (CTP) (EC 6.3.2.5). Genes: coaBC (C9I28_23085, A0A2R4CEY4)
  N-[(R)-4-phosphopantothenoyl]-L-cysteine + H(+) = (R)-4'-phosphopantetheine + CO2 [RHEA:16793]
  (R)-4'-phosphopantothenate + L-cysteine + CTP = N-[(R)-4-phosphopantothenoyl]-L-cysteine + CMP + diphosphate + H(+) [RHEA:19397]
Step 4 of 5: pantetheine-phosphate adenylyltransferase (EC 2.7.7.3). Genes: coaD (C9I28_01850, A0A2R4C4S0), coaD (C9I28_22295, A0A2R4CEL8)
  (R)-4'-phosphopantetheine + ATP + H(+) = 3'-dephospho-CoA + diphosphate [RHEA:19801]
Step 5 of 5: dephospho-CoA kinase (EC 2.7.1.24). Genes: coaE (C9I28_07370, A0A2R4C7P0)
  3'-dephospho-CoA + ATP = ADP + CoA + H(+) [RHEA:18245]
